Pathway: Butanoate metabolism - Mangrovibacillus cuniculi
KEGG pathway mcui00650
Organism: Mangrovibacillus cuniculi (Prokaryotes > Bacteria > Bacilli > Mangrovibacillus)
Projected from a reference pathway through KEGG orthologs, so not all of it need apply to this organism.
Class: Metabolism > Carbohydrate metabolism

Ketone body biosynthesis, acetyl-CoA => acetoacetate/3-hydroxybutyrate/acetone (module M00088, partly present)
Step 1: Acetyl-CoA <=> Acetoacetyl-CoA. 2 Acetyl-CoA <=> CoA + Acetoacetyl-CoA (R00238, EC 2.3.1.9). Catalysed by acetyl-CoA C-acetyltransferase: G8O30_12660.
Step 2: Acetoacetyl-CoA + Acetyl-CoA => (S)-3-Hydroxy-3-methylglutaryl-CoA. Reaction R01978. No gene is listed for this step.
Step 3: (S)-3-Hydroxy-3-methylglutaryl-CoA => Acetoacetate + Acetyl-CoA. (S)-3-Hydroxy-3-methylglutaryl-CoA <=> Acetyl-CoA + Acetoacetate (R01360, EC 4.1.3.4). Catalysed by hydroxymethylglutaryl-CoA lyase: G8O30_07230.
Step 4: Acetoacetate <=> (R)-3-Hydroxybutanoate. (R)-3-Hydroxybutanoate + NAD+ <=> Acetoacetate + NADH + H+ (R01361, EC 1.1.1.30). Catalysed by 3-hydroxybutyrate dehydrogenase: G8O30_07150.
Step 5: From the product of step 3: Acetoacetate => Acetone. Reaction R01366. No gene is listed for this step.

Further reactions
Acetoacetate <=> Acetoacetyl-CoA. Succinyl-CoA + Acetoacetate <=> Succinate + Acetoacetyl-CoA (R00410, EC 2.8.3.5). Catalysed by 3-oxoacid CoA-transferase subunit A: G8O30_02610; 3-oxoacid CoA-transferase subunit B: G8O30_02615.
Succinate <=> Fumarate. Quinone + Succinate <=> Hydroquinone + Fumarate (R02164, EC 1.3.5.1). Catalysed by succinate dehydrogenase flavoprotein subunit: sdhA (G8O30_09345); succinate dehydrogenase iron-sulfur subunit: sdhB (G8O30_09340); succinate dehydrogenase cytochrome b subunit: G8O30_09350.
Pyruvate => Acetyl-CoA. 2 Reduced ferredoxin + Acetyl-CoA + CO2 + 2 H+ <=> 2 Oxidized ferredoxin + Pyruvate + CoA (R01196, EC 1.2.7.11). Catalysed by 2-oxoglutarate/2-oxoacid ferredoxin oxidoreductase subunit alpha: G8O30_05275; 2-oxoglutarate/2-oxoacid ferredoxin oxidoreductase subunit beta: G8O30_05280.
Butanoyl-CoA <=> Butanoylphosphate. Butanoyl-CoA + Orthophosphate <=> CoA + Butanoylphosphate (R01174, EC 2.3.1.19). Catalysed by phosphate butyryltransferase: yqiS (G8O30_07455).
Butanoyl-CoA => Crotonoyl-CoA. Butanoyl-CoA + FAD <=> FADH2 + Crotonoyl-CoA (R01175, EC 1.3.8.1). Catalysed by butyryl-CoA dehydrogenase: G8O30_12645.
Butanoic acid <=> Butanoylphosphate. ATP + Butanoic acid <=> ADP + Butanoylphosphate (R01688, EC 2.7.2.7). Catalysed by butyrate kinase: G8O30_07445.
(S)-3-Hydroxybutanoyl-CoA <=> Acetoacetyl-CoA. (S)-3-Hydroxybutanoyl-CoA + NAD+ <=> Acetoacetyl-CoA + NADH + H+ (R01975, EC 1.1.1.35). Catalysed by 3-hydroxyacyl-CoA dehydrogenase: G8O30_10865.
(S)-3-Hydroxybutanoyl-CoA <=> Acetoacetyl-CoA. (S)-3-Hydroxybutanoyl-CoA + NADP+ <=> Acetoacetyl-CoA + NADPH + H+ (R01976, EC 1.1.1.157). Catalysed by 3-hydroxybutyryl-CoA dehydrogenase: G8O30_12655.
